MapMan bin: Solute transport > primary active transport
Species: Salvia bowleyana
Database: MapMan bin assignment (PLAZA 5.0)
Identifier: 24.1
Parent bin: Solute transport
Child terms with annotated genes: Solute transport > primary active transport > V-type ATPase complex (33); Solute transport > primary active transport > P-type ATPase superfamily (58); Solute transport > primary active transport > ABC superfamily (99); Solute transport > primary active transport > VHP PPase family (4)

Solute transport > primary active transport > V-type ATPase complex (33):
- SalBow1G1076
- SalBow1G2470
- SalBow1G3122
- SalBow1G3231
- SalBow1G3564
- SalBow1G4343
- SalBow1G4818
- SalBow1G5060
- SalBow2G0098
- SalBow2G1989
- SalBow2G3142
- SalBow3G0476
- SalBow3G1872
- SalBow3G3434
- SalBow3G3597
- SalBow3G3620
- SalBow3G3929
- SalBow5G2799
- SalBow5G5493
- SalBow6G0193
- SalBow6G0216
- SalBow6G1192
- SalBow6G4246
- SalBow6G5426
- SalBow6G5780
- SalBow6G6466
- SalBow7G1085
- SalBow7G2991
- SalBow7G3536
- SalBow8G0221
- SalBow8G1208
- SalBow8G1454
- SalBow8G4811

Solute transport > primary active transport > P-type ATPase superfamily (58):
- SalBow1G4378
- SalBow3G2749
- SalBow6G0637
- SalBow8G1963
- SalBow2G0734
- SalBow4G2768
- SalBow1G7436
- SalBow8G1252
- SalBow6G5705
- SalBow8G4820
- SalBow6G7172
- SalBow5G3650
- SalBow8G2699
- SalBow7G0365
- SalBow5G4686
- SalBow3G0747
- SalBow5G5500
- SalBow5G1415
- SalBow6G4175
- SalBow1G5328
- SalBow4G2589
- SalBow7G3790
- SalBow6G1073
- SalBow6G2393
- SalBow4G1487
- SalBow7G0004
- SalBow6G2999
- SalBow8G4072
- SalBow1G1999
- SalBow8G0490
- SalBow5G0065
- SalBow6G0702
- SalBow7G3354
- SalBow7G2948
- SalBow4G2905
- SalBow6G5591
- SalBow6G7025
- SalBow5G0660
- SalBow6G2118
- SalBow3G0358
- SalBow3G3797
- SalBow5G1033
- SalBow8G3779
- SalBow7G1316
- SalBow1G4297
- SalBow2G1224
- SalBow4G0001
- SalBow4G0669
- SalBow7G1183
- SalBow8G0685
- SalBow8G1562
- SalBow5G1460
- SalBow5G5487
- SalBow1G5380
- SalBow3G2757
- SalBow7G3451
- SalBow2G0774
- SalBow3G0830

Solute transport > primary active transport > ABC superfamily (99):
- SalBow1G1281
- SalBow1G1374
- SalBow1G2626
- SalBow1G5849
- SalBow1G6614
- SalBow1G8181
- SalBow2G0552
- SalBow2G0637
- SalBow2G1054
- SalBow2G1521
- SalBow2G1865
- SalBow2G1920
- SalBow2G2462
- SalBow2G2553
- SalBow2G3157
- SalBow2G3624
- SalBow3G0202
- SalBow3G0352
- SalBow3G1286
- SalBow3G2276
- SalBow3G2777
- SalBow3G2918
- SalBow3G3726
- SalBow3G3896
- SalBow3G4292
- SalBow4G0196
- SalBow4G0617
- SalBow4G1055
- SalBow4G1369
- SalBow4G1435
- SalBow4G1785
- SalBow4G2408
- SalBow4G2416
- SalBow4G2424
- SalBow4G2663
- SalBow4G2714
- SalBow4G3114
- SalBow4G3193
- SalBow4G3271
- SalBow5G0087
- SalBow5G0539
- SalBow5G0863
- SalBow5G0975
- SalBow5G1419
- SalBow5G1685
- SalBow5G2294
- SalBow5G2891
- SalBow5G3202
- SalBow5G3505
- SalBow5G3884
- SalBow5G3913
- SalBow5G5233
- SalBow5G5703
- SalBow6G0152
- SalBow6G0260
- SalBow6G0358
- SalBow6G0383
- SalBow6G0428
- SalBow6G0582
- SalBow6G0711
- SalBow6G1344
- SalBow6G2913
- SalBow6G3149
- SalBow6G3228
- SalBow6G3644
- SalBow6G3801
- SalBow6G4843
- SalBow6G4892
- SalBow6G4899
- SalBow6G4985
- SalBow6G6580
- SalBow6G6952
- SalBow6G7100
- SalBow7G0242
- SalBow7G2157
- SalBow7G3010
- SalBow7G3127
- SalBow7G3600
- SalBow7G4269
- SalBow8G0080
- SalBow8G0632
- SalBow8G1046
- SalBow8G1312
- SalBow8G1630
- SalBow8G2249
- SalBow8G2373
- SalBow8G2375
- SalBow8G2815
- SalBow8G3289
- SalBow8G3343
- SalBow8G3372
- SalBow8G3471
- SalBow8G3732
- SalBow8G4079
- SalBow8G4161
- SalBow8G4307
- SalBow8G4398
- SalBow8G4930
- SalBow8G5226

Solute transport > primary active transport > VHP PPase family (4):
- SalBow1G7531
- SalBow2G2539
- SalBow6G2909
- SalBow6G4327
